Solute transport > carrier-mediated transport > TOC superfamily > SWEET sugar efflux transporter
Arabidopsis thaliana, MapMan bin assignment (Mercator4 X4, Ensembl Plants 39)

Identifier: 24.2.6.1
Parent bin: Solute transport > carrier-mediated transport > TOC superfamily

Genes assigned to this bin (15):
- SWEET10 (Nodulin MtN3 family protein)
- SWEET14 (Nodulin MtN3 family protein)
- SWEET7 (Nodulin MtN3 family protein)
- SWEET12 (bidirectional sugar transporter SWEET12-like protein)
- SWEET16 (Nodulin MtN3 family protein)
- SWEET9 (Nodulin MtN3 family protein)
- SAG29 (senescence-associated gene 29)
- SWEET17 (Nodulin MtN3 family protein)
- AtVEX1 (Nodulin MtN3 family protein)
- SWEET8 (Nodulin MtN3 family protein)
- SWEET11 (Nodulin MtN3 family protein)
- SWEET6 (Nodulin MtN3 family protein)
- SWEET13 (Nodulin MtN3 family protein)
- SWEET4 (Nodulin MtN3 family protein)
- SWEET1 (Nodulin MtN3 family protein)
